Peptidoglycan biosynthesis in Wenzhouxiangella limi

Class: Cell wall biogenesis. Proteins placed by automatic annotation (unreviewed entries).

Member: D-alanine--D-alanine ligase (EC 6.3.2.4). Genes: ddl (G3I74_13140, A0A845V1S5)
  2 D-alanine + ATP = D-alanyl-D-alanine + ADP + phosphate + H(+) [RHEA:11224]
Member: UDP-N-acetylmuramate dehydrogenase (EC 1.3.1.98). Genes: murB (G3I74_01780, A0A845UX90)
  UDP-N-acetyl-alpha-D-muramate + NADP(+) = UDP-N-acetyl-3-O-(1-carboxyvinyl)-alpha-D-glucosamine + NADPH + H(+) [RHEA:12248]
Member: UDP-N-acetylmuramoyl-L-alanine--D-glutamate ligase (EC 6.3.2.9). Genes: murD (G3I74_13460, A0A845V0Z1)
  UDP-N-acetyl-alpha-D-muramoyl-L-alanine + D-glutamate + ATP = UDP-N-acetyl-alpha-D-muramoyl-L-alanyl-D-glutamate + ADP + phosphate + H(+) [RHEA:16429]
Member: UDP-N-acetylglucosamine 1-carboxyvinyltransferase (EC 2.5.1.7). Genes: murA (G3I74_10270, A0A845V857)
  phosphoenolpyruvate + UDP-N-acetyl-alpha-D-glucosamine = UDP-N-acetyl-3-O-(1-carboxyvinyl)-alpha-D-glucosamine + phosphate [RHEA:18681]
Member: UDP-N-acetylmuramate--L-alanine ligase (EC 6.3.2.8). Genes: murC (G3I74_13135, A0A845UXT8)
  UDP-N-acetyl-alpha-D-muramate + L-alanine + ATP = UDP-N-acetyl-alpha-D-muramoyl-L-alanine + ADP + phosphate + H(+) [RHEA:23372]
Member: UDP-N-acetylmuramoyl-L-alanyl-D-glutamate--2,6-diaminopimelate ligase (EC 6.3.2.13). Genes: murE (G3I74_13110, A0A845V0S4)
  UDP-N-acetyl-alpha-D-muramoyl-L-alanyl-D-glutamate + meso-2,6-diaminopimelate + ATP = UDP-N-acetyl-alpha-D-muramoyl-L-alanyl-gamma-D-glutamyl-meso-2,6-diaminopimelate + ADP + phosphate + H(+) [RHEA:23676]
Member: peptidoglycan glycosyltransferase (EC 2.4.99.28). Genes: G3I74_09695 (A0A845UVZ2), mrcB (G3I74_10175, A0A845V4I4), ftsW (G3I74_13125, A0A845V944), rodA (G3I74_08370, A0A845VES5)
  [GlcNAc-(1->4)-Mur2Ac(oyl-L-Ala-gamma-D-Glu-L-Lys-D-Ala-D-Ala)](n)-di-trans,octa-cis-undecaprenyl diphosphate + beta-D-GlcNAc-(1->4)-Mur2Ac(oyl-L-Ala-gamma-D-Glu-L-Lys-D-Ala-D-Ala)-di-trans,octa-cis-undecaprenyl diphosphate = [GlcNAc-(1->4)-Mur2Ac(oyl-L-Ala-gamma-D-Glu-L-Lys-D-Ala-D-Ala)](n+1)-di-trans,octa-cis-undecaprenyl diphosphate + di-trans,octa-cis-undecaprenyl diphosphate + H(+) [RHEA:23708]
Member: UDP-N-acetylmuramoyl-tripeptide--D-alanyl-D-alanine ligase (EC 6.3.2.10). Genes: murF (G3I74_13115, A0A845VHK2)
  D-alanyl-D-alanine + UDP-N-acetyl-alpha-D-muramoyl-L-alanyl-gamma-D-glutamyl-meso-2,6-diaminopimelate + ATP = UDP-N-acetyl-alpha-D-muramoyl-L-alanyl-gamma-D-glutamyl-meso-2,6-diaminopimeloyl-D-alanyl-D-alanine + ADP + phosphate + H(+) [RHEA:28374]
Member: phospho-N-acetylmuramoyl-pentapeptide-transferase (EC 2.7.8.13). Genes: mraY (G3I74_13120, A0A845V323)
  UDP-N-acetyl-alpha-D-muramoyl-L-alanyl-gamma-D-glutamyl-meso-2,6-diaminopimeloyl-D-alanyl-D-alanine + di-trans,octa-cis-undecaprenyl phosphate = di-trans,octa-cis-undecaprenyl diphospho-N-acetyl-alpha-D-muramoyl-L-alanyl-D-glutamyl-meso-2,6-diaminopimeloyl-D-alanyl-D-alanine + UMP [RHEA:28386]
Member: undecaprenyldiphospho-muramoylpentapeptide beta-N-acetylglucosaminyltransferase (EC 2.4.1.227). Genes: murG (G3I74_13130, A0A845V254)
  di-trans,octa-cis-undecaprenyl diphospho-N-acetyl-alpha-D-muramoyl-L-alanyl-D-glutamyl-meso-2,6-diaminopimeloyl-D-alanyl-D-alanine + UDP-N-acetyl-alpha-D-glucosamine = di-trans,octa-cis-undecaprenyl diphospho-[N-acetyl-alpha-D-glucosaminyl-(1->4)]-N-acetyl-alpha-D-muramoyl-L-alanyl-D-glutamyl-meso-2,6-diaminopimeloyl-D-alanyl-D-alanine + UDP + H(+) [RHEA:31227]
Member: UDP-N-acetyl-alpha-D-muramoyl-L-alanyl-L-glutamate epimerase (EC 5.1.1.23). Genes: murL (G3I74_13455, A0A845UZC3)
  UDP-N-acetyl-alpha-D-muramoyl-L-alanyl-L-glutamate + ATP + H2O = UDP-N-acetyl-alpha-D-muramoyl-L-alanyl-D-glutamate + AMP + diphosphate + H(+) [RHEA:58812]
Other members. Genes: mrdA (G3I74_08365, A0A845UYE7), ftsI (G3I74_13105, A0A845UZ47), G3I74_08385 (A0A845UZM5), murJ (G3I74_13550, A0A845V6G0)
